Peptidoglycan biosynthesis - Mycobacterium pseudoshottsii
KEGG pathway mpse00550
Organism: Mycobacterium pseudoshottsii (Prokaryotes > Bacteria > Actinomycetota > Mycobacterium)
Projected from a reference pathway through KEGG orthologs, so not all of it need apply to this organism.
Class: Metabolism > Glycan biosynthesis and metabolism

Reactions:
- UDP-N-acetyl-alpha-D-glucosamine => UDP-N-acetyl-3-(1-carboxyvinyl)-D-glucosamine. Phosphoenolpyruvate + UDP-N-acetyl-alpha-D-glucosamine <=> UDP-N-acetyl-3-(1-carboxyvinyl)-D-glucosamine + Orthophosphate (R00660, EC 2.5.1.7). Catalysed by UDP-N-acetylglucosamine 1-carboxyvinyltransferase: murA (MPSD_17930).
- UDP-N-acetyl-3-(1-carboxyvinyl)-D-glucosamine => UDP-N-acetylmuramate. UDP-N-acetylmuramate + NAD+ <=> UDP-N-acetyl-3-(1-carboxyvinyl)-D-glucosamine + NADH + H+ (R03191, EC 1.3.1.98). Catalysed by UDP-N-acetylmuramate dehydrogenase: murB (MPSD_09340).
- UDP-N-acetylmuramate => UDP-N-acetylmuramoyl-L-alanine. ATP + UDP-N-acetylmuramate + L-Alanine <=> ADP + Orthophosphate + UDP-N-acetylmuramoyl-L-alanine (R03193, EC 6.3.2.8). Catalysed by UDP-N-acetylmuramate--alanine ligase: murC (MPSD_32700).
- UDP-N-acetylmuramoyl-L-alanine => UDP-N-acetylmuramoyl-L-alanyl-D-glutamate. ATP + UDP-N-acetylmuramoyl-L-alanine + D-Glutamate <=> ADP + Orthophosphate + UDP-N-acetylmuramoyl-L-alanyl-D-glutamate (R02783, EC 6.3.2.9). Catalysed by UDP-N-acetylmuramoylalanine--D-glutamate ligase: murD (MPSD_32730).
- UDP-N-acetylmuramoyl-L-alanyl-gamma-D-glutamyl-L-lysine + D-Alanyl-D-alanine => UDPMurNAc(oyl-L-Ala-D-gamma-Glu-L-Lys-D-Ala-D-Ala). ATP + UDP-N-acetylmuramoyl-L-alanyl-gamma-D-glutamyl-L-lysine + D-Alanyl-D-alanine <=> ADP + Orthophosphate + UDPMurNAc(oyl-L-Ala-D-gamma-Glu-L-Lys-D-Ala-D-Ala) (R04573, EC 6.3.2.10). Catalysed by UDP-N-acetylmuramoyl-tripeptide--D-alanyl-D-alanine ligase: murF (MPSD_32750).
- UDPMurNAc(oyl-L-Ala-D-gamma-Glu-L-Lys-D-Ala-D-Ala) + di-trans,poly-cis-Undecaprenyl phosphate => MurAc(oyl-L-Ala-D-gamma-Glu-L-Lys-D-Ala-D-Ala)-diphospho-undecaprenol. UDPMurNAc(oyl-L-Ala-D-gamma-Glu-L-Lys-D-Ala-D-Ala) + di-trans,poly-cis-Undecaprenyl phosphate <=> UMP + MurAc(oyl-L-Ala-D-gamma-Glu-L-Lys-D-Ala-D-Ala)-diphospho-undecaprenol (R05629, EC 2.7.8.13). Catalysed by phospho-N-acetylmuramoyl-pentapeptide-transferase: mraY (MPSD_32740).
- MurAc(oyl-L-Ala-D-gamma-Glu-L-Lys-D-Ala-D-Ala)-diphospho-undecaprenol => Undecaprenyl-diphospho-N-acetylmuramoyl-(N-acetylglucosamine)-L-alanyl-gamma-D-glutamyl-L-lysyl-D-alanyl-D-alanine. MurAc(oyl-L-Ala-D-gamma-Glu-L-Lys-D-Ala-D-Ala)-diphospho-undecaprenol + UDP-N-acetyl-alpha-D-glucosamine <=> Undecaprenyl-diphospho-N-acetylmuramoyl-(N-acetylglucosamine)-L-alanyl-gamma-D-glutamyl-L-lysyl-D-alanyl-D-alanine + UDP (R05662, EC 2.4.1.227). Catalysed by UDP-N-acetylglucosamine--N-acetylmuramyl-(pentapeptide) pyrophosphoryl-undecaprenol N-acetylglucosamine transferase: murG (MPSD_32710).
- Undecaprenyl-diphospho-N-acetylmuramoyl-(N-acetylglucosamine)-L-alanyl-gamma-D-glutamyl-L-lysyl-D-alanyl-D-alanine => Undecaprenyl-diphospho-N-acetylmuramoyl-(N-acetylglucosamine)-L-alanyl-D-isoglutaminyl-L-lysyl-D-alanyl-D-alanine. ATP + Undecaprenyl-diphospho-N-acetylmuramoyl-(N-acetylglucosamine)-L-alanyl-gamma-D-glutamyl-L-lysyl-D-alanyl-D-alanine + Ammonia <=> ADP + Orthophosphate + Undecaprenyl-diphospho-N-acetylmuramoyl-(N-acetylglucosamine)-L-alanyl-D-isoglutaminyl-L-lysyl-D-alanyl-D-alanine (R05030, EC 6.3.5.13). Catalysed by lipid II isoglutaminyl synthase (glutamine-hydrolysing): cobQ2 (MPSD_02370); lipid II isoglutaminyl synthase (glutamine-hydrolysing): MPSD_02380.
- UDP-N-acetylmuramoyl-L-alanyl-D-glutamate => UDP-N-acetylmuramoyl-L-alanyl-gamma-D-glutamyl-meso-2,6-diaminopimelate. ATP + UDP-N-acetylmuramoyl-L-alanyl-D-glutamate + meso-2,6-Diaminoheptanedioate <=> ADP + Orthophosphate + UDP-N-acetylmuramoyl-L-alanyl-gamma-D-glutamyl-meso-2,6-diaminopimelate (R02788, EC 6.3.2.13). Catalysed by UDP-N-acetylmuramoyl-L-alanyl-D-glutamate--2,6-diaminopimelate ligase: murE (MPSD_32760).
- UDP-N-acetylmuramoyl-L-alanyl-gamma-D-glutamyl-meso-2,6-diaminopimelate + D-Alanyl-D-alanine => UDP-N-acetylmuramoyl-L-alanyl-D-glutamyl-6-carboxy-L-lysyl-D-alanyl-D-alanine. ATP + UDP-N-acetylmuramoyl-L-alanyl-gamma-D-glutamyl-meso-2,6-diaminopimelate + D-Alanyl-D-alanine <=> ADP + Orthophosphate + UDP-N-acetylmuramoyl-L-alanyl-D-glutamyl-6-carboxy-L-lysyl-D-alanyl-D-alanine (R04617, EC 6.3.2.10). Catalysed by UDP-N-acetylmuramoyl-tripeptide--D-alanyl-D-alanine ligase: murF.
- UDP-N-acetylmuramoyl-L-alanyl-D-glutamyl-6-carboxy-L-lysyl-D-alanyl-D-alanine + di-trans,poly-cis-Undecaprenyl phosphate => Undecaprenyl-diphospho-N-acetylmuramoyl-L-alanyl-D-glutamyl-meso-2,6-diaminopimeloyl-D-alanyl-D-alanine. UDP-N-acetylmuramoyl-L-alanyl-D-glutamyl-6-carboxy-L-lysyl-D-alanyl-D-alanine + di-trans,poly-cis-Undecaprenyl phosphate <=> UMP + Undecaprenyl-diphospho-N-acetylmuramoyl-L-alanyl-D-glutamyl-meso-2,6-diaminopimeloyl-D-alanyl-D-alanine (R05630, EC 2.7.8.13). Catalysed by phospho-N-acetylmuramoyl-pentapeptide-transferase: mraY.
- Undecaprenyl-diphospho-N-acetylmuramoyl-L-alanyl-D-glutamyl-meso-2,6-diaminopimeloyl-D-alanyl-D-alanine => Undecaprenyl-diphospho-N-acetylmuramoyl-(N-acetylglucosamine)-L-alanyl-D-glutamyl-meso-2,6-diaminopimeloyl-D-alanyl-D-alanine. Undecaprenyl-diphospho-N-acetylmuramoyl-L-alanyl-D-glutamyl-meso-2,6-diaminopimeloyl-D-alanyl-D-alanine + UDP-N-acetyl-alpha-D-glucosamine <=> Undecaprenyl-diphospho-N-acetylmuramoyl-(N-acetylglucosamine)-L-alanyl-D-glutamyl-meso-2,6-diaminopimeloyl-D-alanyl-D-alanine + UDP (R05032, EC 2.4.1.227). Catalysed by UDP-N-acetylglucosamine--N-acetylmuramyl-(pentapeptide) pyrophosphoryl-undecaprenol N-acetylglucosamine transferase: murG.
- UDP-N-acetyl-3-(1-carboxyvinyl)-D-glucosamine => UDP-N-acetylmuramate. UDP-N-acetylmuramate + NADP+ <=> UDP-N-acetyl-3-(1-carboxyvinyl)-D-glucosamine + NADPH + H+ (R03192, EC 1.3.1.98). Catalysed by UDP-N-acetylmuramate dehydrogenase: murB.
- D-Alanine <=> D-Alanyl-D-alanine. ATP + 2 D-Alanine <=> ADP + Orthophosphate + D-Alanyl-D-alanine (R01150, EC 6.3.2.4). Catalysed by D-alanine-D-alanine ligase: ddl (MPSD_41050).
- trans,trans-Farnesyl diphosphate => di-trans,poly-cis-Undecaprenyl diphosphate. trans,trans-Farnesyl diphosphate + 8 Isopentenyl diphosphate <=> di-trans,poly-cis-Undecaprenyl diphosphate + 8 Diphosphate (R06447, EC 2.5.1.31). Catalysed by undecaprenyl diphosphate synthase: uppS_1 (MPSD_26460).
- di-trans,poly-cis-Undecaprenyl diphosphate => di-trans,poly-cis-Undecaprenyl phosphate. di-trans,poly-cis-Undecaprenyl diphosphate + H2O <=> di-trans,poly-cis-Undecaprenyl phosphate + Orthophosphate (R05627, EC 3.6.1.27). Catalysed by undecaprenyl-diphosphatase: uppP (MPSD_32380).

Other genes on the map:
- pbpB (MPSD_32780): cell division protein FtsI (penicillin-binding protein 3) [K03587; EC 3.4.16.4]
- rodA (MPSD_00190): peptidoglycan glycosyltransferase [K03588; EC 2.4.99.28]
- ftsW (MPSD_32720): peptidoglycan glycosyltransferase [K03588; EC 2.4.99.28]
- pbpA (MPSD_00180): penicillin-binding protein A [K05364]
- dacB1 (MPSD_13500): serine-type D-Ala-D-Ala carboxypeptidase (penicillin-binding protein 5/6) [K07258; EC 3.4.16.4]
- dacB2 (MPSD_40350): serine-type D-Ala-D-Ala carboxypeptidase (penicillin-binding protein 5/6) [K07258; EC 3.4.16.4]
- MPSD_03510: serine-type D-Ala-D-Ala carboxypeptidase/endopeptidase (penicillin-binding protein 4) [K07259; EC 3.4.16.4, 3.4.21.-]
- MPSD_34730: serine-type D-Ala-D-Ala carboxypeptidase [K21469; EC 3.4.16.4]
